Organism: Mus musculus (translated from human by orthology)
Evidence: text mining, prediction, high-throughput screens or automatic expansion of pathway diagrams; not curated as such by hand

Text-mined or predicted regulation:
- Rbpj (Recombining binding protein suppressor of hairless) induces transcription of [this gene product] [ExTRI; PMID 15710417]
- Transcription factors without a cited paper, each regulates transcription of [this gene product]: Cebpa, Ctcf, Esr1, Ets1, Fos, Foxa1, Hnf4a, Prdm14, Stat1, Tfap2c [PAZAR, DoRothEA confidence D]; E2f4, Tp53 [ARACNe-GTEx, PAZAR, DoRothEA confidence D]; Gata3 [JASPAR, PAZAR, DoRothEA confidence C]; Snapc4 [ARACNe-GTEx, ReMap, DoRothEA confidence C]

Target: Elac2
Identifier: Q80Y81
Protein name: Zinc phosphodiesterase ELAC protein 2